Flp/Tad pili in Desulfovibrio desulfuricans IC1

Genome GCF_017815575.1 (Thermodesulfobacteriota); 1 of 12 orthologous groups present.

- CpaF, Flp/Tad pilus assembly ATPase CpaF/TadA (COG4962): J8J02_RS05130 (WP_208360978.1, 326 aa)
Not found in this genome: CpaA (COG4960), CpaB (COG3745), CpaC (COG4964), CpaE (COG4963), Flp (COG3847), RcpB (COG6008), TadB (COG4965), TadC (COG2064), TadD (COG5010), TadE (COG4961), TadF (COG6007)
